Organism: Chlorocebus sabaeus
Source: Rat Genome Database Pathway Ontology annotations
Evidence codes: ISO sequence orthology

Genes annotated directly: ISO from SMPDB (4):
- AK1 (adenylate kinase 1)
- AK2 (adenylate kinase 2)
- LOC103242911 (nucleoside diphosphate kinase B)
- NME1 (NME/NM23 nucleoside diphosphate kinase 1)

Pathway: adefovir pharmacokinetics pathway
The pathway of processing - absorption, distribution, metabolism or elimination - of adefovir. Genetic variations can result in changes in the availability of the drug.
Identifier: PW:0001617
Parent terms: is a adefovir drug pathway
